# Jcr4S01086.80 targets

Organism: Jatropha curcas
Source: PlantRegMap
Method: promoter scan with the factor's binding motif, no further support

Genes with the motif in their promoter (816):
Jcr4S00001.10 Jcr4S00002.250 Jcr4S00003.100 Jcr4S00003.110 Jcr4S00004.140 Jcr4S00004.20 Jcr4S00004.450 Jcr4S00004.80 Jcr4S00005.160 Jcr4S00006.110 Jcr4S00007.90 Jcr4S00008.110 Jcr4S00009.170 Jcr4S00009.180 Jcr4S00011.110 Jcr4S00012.140 Jcr4S00013.150 Jcr4S00014.60 Jcr4S00021.140 Jcr4S00021.240 Jcr4S00022.160 Jcr4S00028.30 Jcr4S00031.240 Jcr4S00031.30 Jcr4S00033.130
Jcr4S00033.200 Jcr4S00033.210 Jcr4S00033.70 Jcr4S00036.50 Jcr4S00037.250 Jcr4S00038.180 Jcr4S00038.80 Jcr4S00044.40 Jcr4S00045.30 Jcr4S00049.80 Jcr4S00051.120 Jcr4S00052.120 Jcr4S00053.310 Jcr4S00056.110 Jcr4S00063.180 Jcr4S00067.40 Jcr4S00067.50 Jcr4S00071.20 Jcr4S00073.100 Jcr4S00073.110 Jcr4S00075.110 Jcr4S00075.120 Jcr4S00075.150 Jcr4S00079.120 Jcr4S00080.60
Jcr4S00082.30 Jcr4S00082.50 Jcr4S00089.70 Jcr4S00090.130 Jcr4S00092.170 Jcr4S00093.40 Jcr4S00096.120 Jcr4S00097.50 Jcr4S00100.140 Jcr4S00100.150 Jcr4S00101.140 Jcr4S00102.10 Jcr4S00103.130 Jcr4S00108.190 Jcr4S00108.60 Jcr4S00112.200 Jcr4S00112.40 Jcr4S00112.90 Jcr4S00114.90 Jcr4S00120.30 Jcr4S00129.70 Jcr4S00132.70 Jcr4S00135.110 Jcr4S00149.140 Jcr4S00156.90
Jcr4S00166.70 Jcr4S00170.80 Jcr4S00172.160 Jcr4S00173.30 Jcr4S00177.140 Jcr4S00182.110 Jcr4S00184.10 Jcr4S00190.60 Jcr4S00192.60 Jcr4S00194.40 Jcr4S00197.100 Jcr4S00197.150 Jcr4S00197.30 Jcr4S00208.250 Jcr4S00208.260 Jcr4S00208.290 Jcr4S00208.30 Jcr4S00208.310 Jcr4S00211.100 Jcr4S00213.40 Jcr4S00217.60 Jcr4S00220.60 Jcr4S00233.180 Jcr4S00235.80 Jcr4S00238.110
Jcr4S00238.30 Jcr4S00238.40 Jcr4S00238.80 Jcr4S00240.270 Jcr4S00241.130 Jcr4S00259.100 Jcr4S00266.100 Jcr4S00269.100 Jcr4S00277.50 Jcr4S00277.80 Jcr4S00283.70 Jcr4S00300.40 Jcr4S00304.40 Jcr4S00312.100 Jcr4S00312.140 Jcr4S00323.40 Jcr4S00335.120 Jcr4S00340.130 Jcr4S00344.30 Jcr4S00346.30 Jcr4S00349.10 Jcr4S00359.40 Jcr4S00359.90 Jcr4S00366.40 Jcr4S00376.10
Jcr4S00379.120 Jcr4S00385.200 Jcr4S00396.30 Jcr4S00398.20 Jcr4S00401.90 Jcr4S00403.10 Jcr4S00408.100 Jcr4S00424.40 Jcr4S00433.180 Jcr4S00445.80 Jcr4S00447.10 Jcr4S00466.10 Jcr4S00470.80 Jcr4S00472.140 Jcr4S00472.90 Jcr4S00491.60 Jcr4S00491.70 Jcr4S00491.80 Jcr4S00502.90 Jcr4S00503.20 Jcr4S00520.130 Jcr4S00529.120 Jcr4S00534.50 Jcr4S00537.60 Jcr4S00539.30
Jcr4S00539.40 Jcr4S00545.110 Jcr4S00553.20 Jcr4S00555.40 Jcr4S00563.60 Jcr4S00565.20 Jcr4S00577.90 Jcr4S00586.30 Jcr4S00595.30 Jcr4S00600.20 Jcr4S00603.100 Jcr4S00616.110 Jcr4S00617.130 Jcr4S00618.100 Jcr4S00619.60 Jcr4S00624.30 Jcr4S00629.110 Jcr4S00643.40 Jcr4S00664.40 Jcr4S00666.20 Jcr4S00677.50 Jcr4S00688.80 Jcr4S00691.20 Jcr4S00711.20 Jcr4S00719.100
Jcr4S00719.20 Jcr4S00724.50 Jcr4S00724.90 Jcr4S00731.40 Jcr4S00737.40 Jcr4S00752.160 Jcr4S00752.20 Jcr4S00771.10 Jcr4S00771.30 Jcr4S00773.70 Jcr4S00778.30 Jcr4S00782.30 Jcr4S00782.90 Jcr4S00784.100 Jcr4S00785.90 Jcr4S00790.50 Jcr4S00791.30 Jcr4S00796.30 Jcr4S00803.60 Jcr4S00805.80 Jcr4S00811.50 Jcr4S00811.70 Jcr4S00822.20 Jcr4S00836.100 Jcr4S00836.30
Jcr4S00842.10 Jcr4S00855.110 Jcr4S00855.90 Jcr4S00858.80 Jcr4S00871.20 Jcr4S00872.20 Jcr4S00898.50 Jcr4S00898.60 Jcr4S00902.10 Jcr4S00904.50 Jcr4S00905.30 Jcr4S00907.60 Jcr4S00914.40 Jcr4S00917.40 Jcr4S00921.20 Jcr4S00921.30 Jcr4S00925.30 Jcr4S00931.30 Jcr4S00934.30 Jcr4S00938.50 Jcr4S00945.40 Jcr4S00948.50 Jcr4S00953.50 Jcr4S00957.40 Jcr4S00967.50
Jcr4S00982.100 Jcr4S00982.110 Jcr4S01000.50 Jcr4S01001.30 Jcr4S01032.40 Jcr4S01037.40 Jcr4S01045.120 Jcr4S01062.70 Jcr4S01116.80 Jcr4S01121.70 Jcr4S01122.100 Jcr4S01130.10 Jcr4S01137.40 Jcr4S01138.20 Jcr4S01174.60 Jcr4S01176.20 Jcr4S01180.60 Jcr4S01181.30 Jcr4S01201.40 Jcr4S01208.20 Jcr4S01214.20 Jcr4S01214.30 Jcr4S01214.50 Jcr4S01214.60 Jcr4S01217.30
Jcr4S01217.40 Jcr4S01217.90 Jcr4S01220.70 Jcr4S01225.50 Jcr4S01242.20 Jcr4S01251.10 Jcr4S01251.20 Jcr4S01251.30 Jcr4S01254.40 Jcr4S01256.30 Jcr4S01261.30 Jcr4S01269.70 Jcr4S01274.50 Jcr4S01274.60 Jcr4S01274.90 Jcr4S01276.150 Jcr4S01276.40 Jcr4S01278.10 Jcr4S01285.150 Jcr4S01286.10 Jcr4S01286.20 Jcr4S01288.40 Jcr4S01295.70 Jcr4S01301.30 Jcr4S01306.50
Jcr4S01331.40 Jcr4S01331.50 Jcr4S01352.90 Jcr4S01354.70 Jcr4S01355.60 Jcr4S01359.20 Jcr4S01361.50 Jcr4S01363.40 Jcr4S01365.40 Jcr4S01369.40 Jcr4S01372.40 Jcr4S01403.30 Jcr4S01404.60 Jcr4S01407.20 Jcr4S01415.10 Jcr4S01415.80 Jcr4S01415.90 Jcr4S01424.10 Jcr4S01429.50 Jcr4S01430.60 Jcr4S01470.70 Jcr4S01478.80 Jcr4S01530.10 Jcr4S01533.10 Jcr4S01534.10
Jcr4S01542.100 Jcr4S01569.160 Jcr4S01573.100 Jcr4S01621.40 Jcr4S01622.30 Jcr4S01653.30 Jcr4S01668.20 Jcr4S01681.10 Jcr4S01692.20 Jcr4S01762.10 Jcr4S01762.40 Jcr4S01772.100 Jcr4S01778.40 Jcr4S01780.40 Jcr4S01782.60 Jcr4S01782.70 Jcr4S01788.40 Jcr4S01816.40 Jcr4S01818.10 Jcr4S01829.30 Jcr4S01846.50 Jcr4S01867.20 Jcr4S01876.10 Jcr4S01885.10 Jcr4S01895.30
Jcr4S01905.80 Jcr4S01909.30 Jcr4S01943.50 Jcr4S01944.40 Jcr4S01955.30 Jcr4S01955.40 Jcr4S01962.90 Jcr4S01963.30 Jcr4S01975.10 Jcr4S01984.20 Jcr4S01984.30 Jcr4S01985.60 Jcr4S01992.50 Jcr4S01993.50 Jcr4S02013.40 Jcr4S02020.10 Jcr4S02030.20 Jcr4S02068.30 Jcr4S02068.40 Jcr4S02069.20 Jcr4S02094.40 Jcr4S02112.40 Jcr4S02112.50 Jcr4S02124.50 Jcr4S02137.40
Jcr4S02140.80 Jcr4S02158.50 Jcr4S02163.30 Jcr4S02191.20 Jcr4S02215.10 Jcr4S02243.40 Jcr4S02245.30 Jcr4S02245.90 Jcr4S02246.30 Jcr4S02283.20 Jcr4S02285.20 Jcr4S02313.30 Jcr4S02330.60 Jcr4S02358.50 Jcr4S02388.10 Jcr4S02433.60 Jcr4S02448.30 Jcr4S02473.30 Jcr4S02495.10 Jcr4S02497.50 Jcr4S02521.40 Jcr4S02532.50 Jcr4S02537.30 Jcr4S02537.40 Jcr4S02541.10
Jcr4S02545.10 Jcr4S02588.10 Jcr4S02621.60 Jcr4S02652.20 Jcr4S02652.70 Jcr4S02660.20 Jcr4S02713.10 Jcr4S02719.40 Jcr4S02722.10 Jcr4S02751.70 Jcr4S02761.20 Jcr4S02770.20 Jcr4S02780.10 Jcr4S02789.10 Jcr4S02794.60 Jcr4S02800.20 Jcr4S02801.20 Jcr4S02802.30 Jcr4S02829.60 Jcr4S02847.50 Jcr4S02862.100 Jcr4S02862.90 Jcr4S02877.60 Jcr4S02881.30 Jcr4S02962.20
Jcr4S02976.40 Jcr4S02977.20 Jcr4S02999.50 Jcr4S02999.60 Jcr4S03081.20 Jcr4S03081.30 Jcr4S03081.40 Jcr4S03135.10 Jcr4S03148.20 Jcr4S03148.30 Jcr4S03149.70 Jcr4S03156.30 Jcr4S03161.70 Jcr4S03193.10 Jcr4S03200.10 Jcr4S03215.20 Jcr4S03215.30 Jcr4S03224.50 Jcr4S03289.50 Jcr4S03292.30 Jcr4S03325.50 Jcr4S03363.30 Jcr4S03390.20 Jcr4S03448.40 Jcr4S03466.20
Jcr4S03475.10 Jcr4S03497.20 Jcr4S03535.20 Jcr4S03546.20 Jcr4S03569.40 Jcr4S03605.100 Jcr4S03605.110 Jcr4S03659.70 Jcr4S03698.40 Jcr4S03708.40 Jcr4S03717.10 Jcr4S03790.10 Jcr4S03790.20 Jcr4S03823.10 Jcr4S03879.20 Jcr4S03886.10 Jcr4S03890.30 Jcr4S03911.30 Jcr4S03938.20 Jcr4S03944.30 Jcr4S03983.10 Jcr4S04178.30 Jcr4S04180.10 Jcr4S04181.30 Jcr4S04186.30
Jcr4S04213.30 Jcr4S04248.40 Jcr4S04248.60 Jcr4S04340.20 Jcr4S04344.20 Jcr4S04362.20 Jcr4S04395.20 Jcr4S04429.10 Jcr4S04437.20 Jcr4S04442.10 Jcr4S04462.40 Jcr4S04462.60 Jcr4S04503.30 Jcr4S04549.30 Jcr4S04583.40 Jcr4S04595.10 Jcr4S04617.20 Jcr4S04626.30 Jcr4S04670.20 Jcr4S04672.10 Jcr4S04724.20 Jcr4S04796.20 Jcr4S04796.30 Jcr4S04808.10 Jcr4S04894.20
Jcr4S04926.20 Jcr4S05003.20 Jcr4S05023.10 Jcr4S05028.20 Jcr4S05036.30 Jcr4S05038.20 Jcr4S05144.10 Jcr4S05146.20 Jcr4S05169.10 Jcr4S05195.10 Jcr4S05259.10 Jcr4S05260.30 Jcr4S05282.20 Jcr4S05283.50 Jcr4S05301.30 Jcr4S05310.40 Jcr4S05382.20 Jcr4S05406.20 Jcr4S05496.10 Jcr4S05593.40 Jcr4S05631.20 Jcr4S05691.30 Jcr4S05811.70 Jcr4S05856.10 Jcr4S05877.20
Jcr4S05912.10 Jcr4S06042.30 Jcr4S06151.10 Jcr4S06166.20 Jcr4S06217.10 Jcr4S06251.10 Jcr4S06259.10 Jcr4S06259.20 Jcr4S06278.20 Jcr4S06300.20 Jcr4S06310.10 Jcr4S06413.20 Jcr4S06482.60 Jcr4S06545.10 Jcr4S06545.20 Jcr4S06552.10 Jcr4S06595.20 Jcr4S06653.40 Jcr4S06658.30 Jcr4S06685.10 Jcr4S06692.30 Jcr4S06695.50 Jcr4S06738.10 Jcr4S06913.20 Jcr4S06913.30
Jcr4S06927.10 Jcr4S06957.20 Jcr4S06970.20 Jcr4S06993.20 Jcr4S07047.10 Jcr4S07070.30 Jcr4S07097.10 Jcr4S07109.20 Jcr4S07159.10 Jcr4S07205.20 Jcr4S07253.20 Jcr4S07282.10 Jcr4S07286.20 Jcr4S07307.30 Jcr4S07339.30 Jcr4S07344.20 Jcr4S07384.10 Jcr4S07386.20 Jcr4S07453.10 Jcr4S07474.10 Jcr4S07494.70 Jcr4S07782.20 Jcr4S07837.10 Jcr4S07874.20 Jcr4S07887.60
Jcr4S07908.10 Jcr4S07922.30 Jcr4S07984.10 Jcr4S08090.10 Jcr4S08335.20 Jcr4S08404.10 Jcr4S08409.10 Jcr4S08430.10 Jcr4S08430.20 Jcr4S08432.10 Jcr4S08434.10 Jcr4S08446.20 Jcr4S08521.20 Jcr4S08574.30 Jcr4S08628.10 Jcr4S08644.10 Jcr4S08648.30 Jcr4S08729.20 Jcr4S08772.30 Jcr4S08774.10 Jcr4S08825.10 Jcr4S08971.30 Jcr4S08999.10 Jcr4S09061.10 Jcr4S09112.10
Jcr4S09122.50 Jcr4S09188.30 Jcr4S09191.20 Jcr4S09195.10 Jcr4S09198.20 Jcr4S09228.30 Jcr4S09247.30 Jcr4S09343.10 Jcr4S09343.20 Jcr4S09368.40 Jcr4S09374.10 Jcr4S09414.30 Jcr4S09417.10 Jcr4S09427.30 Jcr4S09431.10 Jcr4S09493.20 Jcr4S09552.10 Jcr4S09584.10 Jcr4S09637.20 Jcr4S09697.10 Jcr4S09802.20 Jcr4S09846.20 Jcr4S09857.50 Jcr4S09867.10 Jcr4S09962.20
Jcr4S10140.10 Jcr4S10149.20 Jcr4S10246.10 Jcr4S10281.20 Jcr4S10441.10 Jcr4S10540.20 Jcr4S10576.10 Jcr4S10630.10 Jcr4S10708.10 Jcr4S10831.10 Jcr4S10880.10 Jcr4S10926.10 Jcr4S10927.10 Jcr4S10927.30 Jcr4S10932.20 Jcr4S10984.20 Jcr4S10994.10 Jcr4S11009.20 Jcr4S11031.10 Jcr4S11031.40 Jcr4S11093.30 Jcr4S11095.10 Jcr4S11124.30 Jcr4S11127.10 Jcr4S11127.20
Jcr4S11173.10 Jcr4S11179.20 Jcr4S11308.10 Jcr4S11432.10 Jcr4S11435.10 Jcr4S11435.20 Jcr4S11515.10 Jcr4S11772.30 Jcr4S11801.30 Jcr4S11953.10 Jcr4S11964.10 Jcr4S11998.10 Jcr4S12074.10 Jcr4S12074.20 Jcr4S12168.10 Jcr4S12196.10 Jcr4S12201.10 Jcr4S12250.10 Jcr4S12284.10 Jcr4S12296.20 Jcr4S12360.10 Jcr4S12533.20 Jcr4S12804.10 Jcr4S12871.20 Jcr4S12876.10
Jcr4S12982.20 Jcr4S12984.30 Jcr4S13023.10 Jcr4S13084.10 Jcr4S13128.20 Jcr4S13202.50 Jcr4S13209.20 Jcr4S13212.30 Jcr4S13213.10 Jcr4S13256.10 Jcr4S13281.10 Jcr4S13297.20 Jcr4S13308.10 Jcr4S13378.10 Jcr4S13529.10 Jcr4S13632.30 Jcr4S13662.10 Jcr4S13917.30 Jcr4S13949.30 Jcr4S14096.10 Jcr4S14128.10 Jcr4S14175.20 Jcr4S14239.30 Jcr4S14632.10 Jcr4S14961.10
Jcr4S15311.10 Jcr4S15370.20 Jcr4S15568.20 Jcr4S15581.10 Jcr4S15587.10 Jcr4S15692.10 Jcr4S15774.30 Jcr4S15792.10 Jcr4S15974.10 Jcr4S15980.10 Jcr4S15981.20 Jcr4S16000.10 Jcr4S16040.40 Jcr4S16190.10 Jcr4S16190.20 Jcr4S16241.20 Jcr4S16319.30 Jcr4S16567.10 Jcr4S16845.20 Jcr4S16950.20 Jcr4S16987.30 Jcr4S17138.10 Jcr4S17177.10 Jcr4S17222.20 Jcr4S17233.20
Jcr4S17254.10 Jcr4S17499.20 Jcr4S17721.10 Jcr4S17767.20 Jcr4S18245.10 Jcr4S18587.10 Jcr4S18891.20 Jcr4S18892.10 Jcr4S18961.30 Jcr4S18999.10 Jcr4S19051.20 Jcr4S19248.10 Jcr4S19652.10 Jcr4S19713.30 Jcr4S19766.10 Jcr4S19843.10 Jcr4S19922.10 Jcr4S20050.10 Jcr4S20057.20 Jcr4S20135.30 Jcr4S20217.20 Jcr4S20286.10 Jcr4S20300.20 Jcr4S20369.20 Jcr4S20373.10
Jcr4S20376.10 Jcr4S20400.30 Jcr4S20415.10 Jcr4S20415.20 Jcr4S20632.10 Jcr4S21021.30 Jcr4S21135.10 Jcr4S21142.10 Jcr4S21287.10 Jcr4S21293.10 Jcr4S21498.10 Jcr4S21559.10 Jcr4S21621.20 Jcr4S21809.10 Jcr4S22320.20 Jcr4S22412.10 Jcr4S22885.20 Jcr4S22903.10 Jcr4S22939.10 Jcr4S23085.10 Jcr4S23109.10 Jcr4S24072.10 Jcr4S24165.10 Jcr4S24285.10 Jcr4S24400.10
Jcr4S24598.20 Jcr4S24883.10 Jcr4S24987.10 Jcr4S25036.10 Jcr4S25064.10 Jcr4S25527.10 Jcr4S25527.20 Jcr4S25536.10 Jcr4S25656.20 Jcr4S25759.40 Jcr4S25928.10 Jcr4S25978.10 Jcr4S26646.10 Jcr4S26766.10 Jcr4S26809.30 Jcr4S26834.20 Jcr4S27020.10 Jcr4S27345.10 Jcr4S27935.10 Jcr4S28232.20 Jcr4S28276.10 Jcr4S28665.30 Jcr4U28788.10 Jcr4U28991.10 Jcr4U29004.10
Jcr4U29193.10 Jcr4U29225.20 Jcr4U29448.30 Jcr4U29583.20 Jcr4U29739.10 Jcr4U29883.10 Jcr4U29905.10 Jcr4U29908.10 Jcr4U29916.20 Jcr4U29935.20 Jcr4U30521.10 Jcr4U30753.10 Jcr4U30834.10 Jcr4U30944.20 Jcr4U30949.10 Jcr4U31197.20 Jcr4U31240.10 Jcr4U31319.20 Jcr4U31363.10 Jcr4U31366.10 Jcr4U31633.10 Jcr4U31736.10 Jcr4U31847.10 Jcr4U31974.10 Jcr4U33228.10
Jcr4U33257.10 Jcr4U33257.20 Jcr4U33919.10 Jcr4U34295.10 Jcr4U34563.10 Jcr4U34846.10 Jcr4U34860.10 Jcr4U35266.20 Jcr4U35339.10 Jcr4U35599.10 Jcr4U36142.10 Jcr4U36149.10 Jcr4U36913.10 Jcr4U37531.10 Jcr4U37924.10 Jcr4U38951.10
